# Protein modification > phosphorylation > protein aspartate phosphatase superfamily > FCP phosphatase families > subcluster J phosphatase

Organism: Manihot esculenta
Source: MapMan bin assignment (MapMan store resource 540)

Genes assigned to this bin (1):
- LOC110619862 (ubiquitin-like domain-containing CTD phosphatase)

Identifier: 18.4.26.1.8
Parent bin: Protein modification > phosphorylation > protein aspartate phosphatase superfamily > FCP phosphatase families
